UDP-alpha-D-glucuronate biosynthesis in Streptomyces corchorusii

Class: Nucleotide-sugar biosynthesis. Proteins placed by automatic annotation (unreviewed entries).

Sub-pathway: UDP-alpha-D-glucuronate from UDP-alpha-D-glucose
Step 1 of 1: UDP-glucose 6-dehydrogenase (EC 1.1.1.22). Genes: AQJ11_11995 (A0A101QIF0), AQJ11_16600 (A0A117QGD9), AQJ11_42755 (A0A124HJ96)
  UDP-alpha-D-glucose + 2 NAD(+) + H2O = UDP-alpha-D-glucuronate + 2 NADH + 3 H(+) [RHEA:23596]
